Lipopolysaccharide biosynthesis in Thioclava pacifica DSM 10166

Class: Bacterial outer membrane biogenesis. Proteins placed by automatic annotation (unreviewed entries).

Member: 3-deoxy-8-phosphooctulonate synthase (EC 2.5.1.55). Genes: kdsA (TP2_02475, A0A074JKI7)
  D-arabinose 5-phosphate + phosphoenolpyruvate + H2O = 3-deoxy-alpha-D-manno-2-octulosonate-8-phosphate + phosphate [RHEA:14053]
